L-alanine degradation II (to D-lactate)

Organism: Oryza punctata
Source: OpunctataCyc enzyme list, placed on PMN pathways by enzyme name (computationally predicted pathway/genome database)

Identifier: ALACAT2-PWY
Pathway class: L-alanine Degradation
Evidence in the reference record: computational

Summary (from the reference record of this pathway):
Summary from MetaCyc: Some anaerobic bacteria can ferment amino acids. [Clostridium] propionicum can ferment L-alanine as shown in this pathway and the associated pathway link. The amino group of L-alanine is transferred to 2-oxoglutarate, resulting in the formation of pyruvate and L-glutamate. 2-oxoglutarate is regenerated by NAD-dependent glutamate dehydrogenase, producing ammonia. pyruvate is reduced to (R)-lactate ((R)-lactate), which is subsequently reduced to propanoate. Pyruvate can also be oxidized to acetate and CO2 [PMID 6586495, 12603323, 11784332]. For information about the full pathway, see L-alanine fermentation to propanoate and acetate.

Reactions in order:
1. L-alanine + 2-oxoglutarate <=> pyruvate + L-glutamate (EC 2.6.1.2; ALANINE-AMINOTRANSFERASE-RXN)
   no enzyme is linked to this step in the database
2. L-glutamate + H2O + NAD+ => 2-oxoglutarate + ammonium + NADH + H+ (EC 1.4.1.2; GLUTAMATE-DEHYDROGENASE-RXN)
   enzyme: NAD-dependent glutamate dehydrogenase, encoded by OPUNC03G34240
3. pyruvate + NADH + H+ <=> (R)-lactate + NAD+ (EC 1.1.1.28; DLACTDEHYDROGNAD-RXN)
   no enzyme is linked to this step in the database
   follows step 1

Genes (1): OPUNC03G34240
